Organism: Chlamydomonas reinhardtii
Source: MapMan bin assignment (PLAZA 5.0)

Biosynthesis (1):
CHLRE_16g689050v5

MapMan bin: Phytohormone action > jasmonic acid
Identifier: 11.7
Parent bin: Phytohormone action
Child terms with annotated genes: Phytohormone action > jasmonic acid > biosynthesis (1)
